Organism: Parenemella sanctibonifatiensis. Proteins placed by automatic annotation (unreviewed entries).

Sub-pathway: ppGpp from GTP
Step 1 of 2: GTP diphosphokinase (EC 2.7.6.5). Genes: CGZ91_06020 (A0A255EPB7)
  GTP + ATP = guanosine 3'-diphosphate 5'-triphosphate + AMP [RHEA:22088]

Pathway: ppGpp biosynthesis (purine metabolism) in Parenemella sanctibonifatiensis.
